Tetrahydrofolate biosynthesis in Streptomyces arboris

Class: Cofactor biosynthesis. Proteins placed by automatic annotation (unreviewed entries).

Sub-pathway: 2-amino-4-hydroxy-6-hydroxymethyl-7,8-dihydropteridine diphosphate from 7,8-dihydroneopterin triphosphate
Step 3 of 4: dihydroneopterin aldolase (EC 4.1.2.25). Genes: folB (F5983_29440, A0A5N5EJ51)
  7,8-dihydroneopterin = 6-hydroxymethyl-7,8-dihydropterin + glycolaldehyde [RHEA:10540]
Step 4 of 4: 2-amino-4-hydroxy-6-hydroxymethyldihydropteridine diphosphokinase (EC 2.7.6.3). Genes: folK (F5983_29435, A0A5N5EDP3)
  6-hydroxymethyl-7,8-dihydropterin + ATP = (7,8-dihydropterin-6-yl)methyl diphosphate + AMP + H(+) [RHEA:11412]

Sub-pathway: 7,8-dihydrofolate from 2-amino-4-hydroxy-6-hydroxymethyl-7,8-dihydropteridine diphosphate and 4-aminobenzoate
Step 1 of 2: dihydropteroate synthase (EC 2.5.1.15). Genes: folP (F5983_29450, A0A5N5EJZ9)
  (7,8-dihydropterin-6-yl)methyl diphosphate + 4-aminobenzoate = 7,8-dihydropteroate + diphosphate [RHEA:19949]

Not placed at a step:
Other members. Genes: folP (F5983_08935, A0A5N5ENY1)
